Organism: Sequoiadendron giganteum
Source: MapMan bin assignment (PLAZA 5.0)

Subgroup 1 (1):
SEGI_34782

Subgroup 2 (1):
SEGI_35608

Chaperone (2):
SEGI_36940, SEGI_13681

Co-chaperone (1):
SEGI_04975

Synthetase (4):
SEGI_01626, SEGI_03702, SEGI_09343, SEGI_18706

MapMan bin: Protein biosynthesis > translation elongation > eEF2 mRNA-translocation factor activity > regulatory eEF2 diphthamide-modification
Identifier: 17.5.2.2
Parent bin: Protein biosynthesis > translation elongation > eEF2 mRNA-translocation factor activity
Child terms with annotated genes: Protein biosynthesis > translation elongation > eEF2 mRNA-translocation factor activity > regulatory eEF2 diphthamide-modification > diphthamide biosynthesis protein (DPH1) (1); Protein biosynthesis > translation elongation > eEF2 mRNA-translocation factor activity > regulatory eEF2 diphthamide-modification > diphthamide biosynthesis protein (DPH2) (1); Protein biosynthesis > translation elongation > eEF2 mRNA-translocation factor activity > regulatory eEF2 diphthamide-modification > diphthamide biosynthesis chaperone (DPH3) (2); Protein biosynthesis > translation elongation > eEF2 mRNA-translocation factor activity > regulatory eEF2 diphthamide-modification > diphthamide biosynthesis co-chaperone (DPH4) (1); Protein biosynthesis > translation elongation > eEF2 mRNA-translocation factor activity > regulatory eEF2 diphthamide-modification > diphthamide synthetase (DPH6) (4)
